A KEGG organism pathway
Organism: Turicibacter faecis (Prokaryotes > Bacteria > other Bacillota > Turicibacter)
The steps and any description are KEGG's general ones. This genome's genes are matched to them by orthology.
Only part of this genome's gene assignments is listed here.

Reaction sequence 1
Step 1: Acetyl-CoA <=> Acetyl phosphate. Acetyl-CoA + Orthophosphate <=> CoA + Acetyl phosphate (R00230, EC 2.3.1.8). Catalysed by phosphate acetyltransferase: pta (T23_20530).
Step 2: Acetyl phosphate <=> Acetate. ATP + Acetate <=> ADP + Acetyl phosphate (R00315, EC 2.7.2.1). Catalysed by acetate kinase: ackA (T23_15880).

Further reactions
* Pyruvate <=> Acetyl-CoA. 2 Reduced ferredoxin + Acetyl-CoA + CO2 + 2 H+ <=> 2 Oxidized ferredoxin + Pyruvate + CoA (R01196, EC 1.2.7.1). Catalysed by pyruvate-ferredoxin/flavodoxin oxidoreductase: T23_05500.
* Pyruvate <=> Acetyl-CoA. Pyruvate + CoA + Oxidized flavodoxin <=> Acetyl-CoA + CO2 + Reduced flavodoxin (R10866, EC 1.2.8.1). Catalysed by pyruvate-ferredoxin/flavodoxin oxidoreductase: T23_05500.
* Phosphoenolpyruvate => Pyruvate. ATP + Pyruvate <=> ADP + Phosphoenolpyruvate (R00200, EC 2.7.1.40). Catalysed by pyruvate kinase: pyk (T23_15840).
* Acetyl-CoA + Formate <=> Pyruvate. Acetyl-CoA + Formate <=> CoA + Pyruvate (R00212, EC 2.3.1.54). Catalysed by formate C-acetyltransferase: pflB (T23_20640).
* Acetyl-CoA => Malonyl-CoA. ATP + Acetyl-CoA + HCO3- <=> ADP + Orthophosphate + Malonyl-CoA (R00742, EC 6.4.1.2). Catalysed by acetyl-CoA carboxylase, biotin carboxylase subunit: accC (T23_01880); acetyl-CoA carboxylase carboxyl transferase subunit beta: accD (T23_01890); acetyl-CoA carboxylase biotin carboxyl carrier protein: accB (T23_01870).
* Phosphoenolpyruvate => Pyruvate. Nucleoside triphosphate + Pyruvate <=> NDP + Phosphoenolpyruvate (R02320, EC 2.7.1.40). Catalysed by pyruvate kinase: pyk.
* (S)-Lactate <=> Pyruvate. (S)-Lactate + NAD+ <=> Pyruvate + NADH + H+ (R00703, EC 1.1.1.27). Catalysed by L-lactate dehydrogenase: ldh2_1 (T23_03450), ldh2_2 (T23_07690).
* Acetaldehyde <=> Acetyl-CoA. Acetaldehyde + CoA + NAD+ <=> Acetyl-CoA + NADH + H+ (R00228, EC 1.2.1.10). Catalysed by acetaldehyde dehydrogenase / alcohol dehydrogenase: adhE1 (T23_06490), adhE (T23_19430).
* Ethanol <=> Acetaldehyde. Ethanol + NAD+ <=> Acetaldehyde + NADH + H+ (R00754, EC 1.1.1.1). Catalysed by acetaldehyde dehydrogenase / alcohol dehydrogenase: adhE1, adhE.
* (R)-S-Lactoylglutathione => (R)-Lactate. (R)-S-Lactoylglutathione + H2O <=> Glutathione + (R)-Lactate (R01736, EC 3.1.2.6). Catalysed by hydroxyacylglutathione hydrolase: T23_07710.
* Methylglyoxal <=> (S)-Lactaldehyde. (S)-Lactaldehyde + NADP+ <=> Methylglyoxal + NADPH + H+ (R02260, EC 1.1.1.283). Catalysed by methylglyoxal/glyoxal reductase: T23_03870.

The pathway described above: Pyruvate metabolism - Turicibacter faecis
KEGG pathway tfc00620
Class: Metabolism > Carbohydrate metabolism

Modules complete in this genome
* Phosphate acetyltransferase-acetate kinase pathway, acetyl-CoA => acetate (M00579)
* Pyruvate oxidation, pyruvate => acetyl-CoA (M00307)
